Spermidine biosynthesis in Paenacidovorax caeni

Class: Amine and polyamine biosynthesis. Proteins placed by automatic annotation (unreviewed entries).

Sub-pathway: spermidine from putrescine
Step 1 of 1: spermidine synthase (EC 2.5.1.16). Genes: speE (SAMN04489707_100242, A0A1I7FG15), speE (SAMN04489707_10911, A0A1I7KXT1)
  S-adenosyl 3-(methylsulfanyl)propylamine + putrescine = S-methyl-5'-thioadenosine + spermidine + H(+) [RHEA:12721]
